Organism: Malus domestica
Source: MapMan bin assignment (PLAZA 5.0)

Genes assigned to this bin (4):
MD10G1052600, MD11G1193500, MD03G1175800, MD05G1045600

MapMan bin: Solute transport > carrier-mediated transport > IT superfamily > DASS family > dicarboxylate:malate antiporter (DIT)
Identifier: 24.2.7.1.2
Parent bin: Solute transport > carrier-mediated transport > IT superfamily > DASS family
